L-tryptophan degradation via kynurenine pathway in Sulfitobacter mediterraneus

Class: Amino-acid degradation. Proteins placed by automatic annotation (unreviewed entries).

Sub-pathway: L-kynurenine from L-tryptophan
Step 1 of 2: tryptophan 2,3-dioxygenase (EC 1.13.11.11). Genes: kynA (PM02_09670, A0A061SUK1)
  L-tryptophan + O2 = N-formyl-L-kynurenine [RHEA:24536]
